Organism: Methylobacillus rhizosphaerae. Proteins placed by automatic annotation (unreviewed entries).

Sub-pathway: glycine from L-serine
Step 1 of 1: glycine hydroxymethyltransferase (EC 2.1.2.1). Genes: glyA (SAMN05192560_2032, A0A239AN42)
  (6R)-5,10-methylene-5,6,7,8-tetrahydrofolate + glycine + H2O = (6S)-5,6,7,8-tetrahydrofolate + L-serine [RHEA:15481]

Pathway: glycine biosynthesis (amino-acid biosynthesis) in Methylobacillus rhizosphaerae.
